Pyridoxine 5'-phosphate biosynthesis in Sphingopyxis alaskensis RB2256

Class: Cofactor biosynthesis. Proteins placed by automatic annotation (unreviewed entries).

Sub-pathway: pyridoxine 5'-phosphate from D-erythrose 4-phosphate
Step 4 of 5: 4-hydroxythreonine-4-phosphate dehydrogenase (EC 1.1.1.262). Genes: pdxA (Sala_1477, Q1GT32)
  4-(phosphooxy)-L-threonine + NAD(+) = 3-amino-2-oxopropyl phosphate + CO2 + NADH [RHEA:32275]
Step 5 of 5: pyridoxine 5'-phosphate synthase (EC 2.6.99.2). Genes: pdxJ (Sala_1407, Q1GTA1)
  3-amino-2-oxopropyl phosphate + 1-deoxy-D-xylulose 5-phosphate = pyridoxine 5'-phosphate + phosphate + 2 H2O + H(+) [RHEA:15265]
